MapMan bin: Protein homeostasis > ubiquitin-proteasome system > 26S proteasome > 20S core particle > assembly > PAC1-PAC2 assembly chaperone dimer
Species: Physcomitrium patens
Database: MapMan bin assignment (MapMan store resource 542)
Identifier: 19.2.5.1.3.1
Parent bin: Protein homeostasis > ubiquitin-proteasome system > 26S proteasome > 20S core particle > assembly
Child terms with annotated genes: Protein homeostasis > ubiquitin-proteasome system > 26S proteasome > 20S core particle > assembly > PAC1-PAC2 assembly chaperone dimer > component PAC1 (1); Protein homeostasis > ubiquitin-proteasome system > 26S proteasome > 20S core particle > assembly > PAC1-PAC2 assembly chaperone dimer > component PAC2 (2)

Protein homeostasis > ubiquitin-proteasome system > 26S proteasome > 20S core particle > assembly > PAC1-PAC2 assembly chaperone dimer > component PAC1 (1):
- pp3c1_39830v3.1

Protein homeostasis > ubiquitin-proteasome system > 26S proteasome > 20S core particle > assembly > PAC1-PAC2 assembly chaperone dimer > component PAC2 (2):
- pp3c2_22470v3.1
- pp3c2_22478v3.1
